Organism: Helianthus annuus
Source: MapMan bin assignment (PLAZA 5.0)

Subgroup 1 (9):
HanXRQChr02g0052151, HanXRQChr13g0400161, HanXRQChr02g0053471, HanXRQChr02g0052221, HanXRQChr07g0195401, HanXRQChr14g0454551, HanXRQChr09g0246871, HanXRQChr13g0400171, HanXRQChr13g0400191

Substrate adaptor of regulatory SCF ubiquitin ligase (4):
HanXRQChr01g0024791 HanXRQChr03g0090521 HanXRQChr09g0275381 HanXRQChr16g0501041

Substrate adaptor of regulatory SCF ubiquitin ligase (4):
HanXRQChr06g0180271, HanXRQChr05g0140601, HanXRQChr13g0405141, HanXRQChr14g0453331

MapMan bin: Secondary metabolism > phenolics > p-coumaroyl-CoA biosynthesis > phenylalanine ammonia lyase activity
Identifier: 9.2.1.1
Parent bin: Secondary metabolism > phenolics > p-coumaroyl-CoA biosynthesis
Child terms with annotated genes: Secondary metabolism > phenolics > p-coumaroyl-CoA biosynthesis > phenylalanine ammonia lyase activity > phenylalanine ammonia lyase (PAL) (9); Secondary metabolism > phenolics > p-coumaroyl-CoA biosynthesis > phenylalanine ammonia lyase activity > substrate adaptor of regulatory SCF ubiquitin ligase (KFB-PAL) (4); Secondary metabolism > phenolics > p-coumaroyl-CoA biosynthesis > phenylalanine ammonia lyase activity > substrate adaptor of regulatory SCF ubiquitin ligase (SAGL1) (4)
